EMBL GEMs Williamsia herbipolensis ARP1: Exchange and demand reactions
Organism: Williamsia herbipolensis ARP1
135 reactions.

Boundary reactions, extracellular space, both ways: D-Glucose; H2O; H+; 2-Phosphoglycolate; L-Leucine; 3 Hydroxyphenylacetic acid; Chloride; L-alanine-D-glutamate-meso-2,6-diaminoheptanedioate-D-alanine; L-Arabinose; L Arabinitol; 4-Aminobutanoate; Acetaldehyde; Choline; N-Acetylneuraminate; Phosphate; Acetyl-cystine-bimane; Ammonium; Acetamide; L-Malate; L-Asparagine; L-Cysteine; D-Alanine; L-Glutamine; L-Serine; L-Threonine; L-Arginine; Allantoin; Cys-Gly; Maltose; N-Acetyl-D-glucosamine(anhydrous)N-Acetylmuramic acid; Fe3+; L-Lysine; Ornithine; Arsenite; Arsenate; Potassium; L-Proline; Cellobiose; Methanol; Bimane; R R 2 3 Butanediol; Butanesulfonate; Butyrate (n-C4:0); Calcium; 1,5-Diaminopentane; Cellulose (n=6 repeating units); Citrate; Magnesium; Mn2+; Co2+; Zinc; Succinate; CO2; L-Carnitine; Crotonobetaine; Cu2+; Cyanate; O2; L-Glutamate; Decanoate (n-C10:0); Dodecanoate (n-C12:0); 2-Dehydro-3-deoxy-D-gluconate; D-Galacturonate; Ethanolamine; Ethanesulfonate; Fe2+; Enterochelin; Formamide; D-Fructose; Fumarate; D-Galactose; Galactitol; Reduced glutathione; D-Glucarate; D-Glucuronate; Beta-1,3/1,4-glucan (Barley, n=6, Glc beta1->3,4 Glc); Beta-1,3/1,4-glucan (Barley, n=4, Glc beta1->3,4 Glc); Glycine betaine; Glycerol; Oxidized glutathione; Hydrogen peroxide; Guanine; Hydrogen sulfide; 3-hydroxycinnamic acid; Protoheme; Hexanesulfonate; L-Histidine; 3-(3-hydroxy-phenyl)propionate; Hypoxanthine; Taurine; Myo-Inositol; Isethionate; Lactose; L-Lactate; Laminaribiose; D-Malate; Maltoheptaose; Mannotetraose; L-Methionine; Molybdate; Undecaprenyl-diphospho-N-acetylmuramoyl-(N-acetylglucosamine)-L-ala-D-glu-meso-2,6-diaminopimeloyl-D-ala-D-ala; Undecaprenyl diphosphate; Methanesulfonate; NMN; Nitrite; N Ribosylnicotinamide C11H15N2O5; Nitric oxide; Undecaprenyl diphosphate galactose-rhamnose-mannose-abequose-acetyl; Octanoate (n-C8:0); Phthiocerol dimycocerosate A (Mtb); (R)-Pantothenate; Propionate (n-C3:0); Putrescine; Pyridoxamine; Pyruvate; Sulfate; Urate; Spermidine; D-Ribose; Salmochelin-S4; D-Sorbitol; Sulfur; Sulfoacetate; D-tartrate; Trehalose; Thiosulfate; Undecaprenyl phosphate; Uracil; Xanthine; Xylotriose; D-Xylose; Xylobiose.

Boundary reactions, cytosol, leaves the system: 4-Hydroxy-benzyl alcohol; Bis-molybdopterin guanine dinucleotide; Siroheme.